Protein lipoylation via endogenous pathway in Pseudokineococcus lusitanus

Class: Protein modification. Proteins placed by automatic annotation (unreviewed entries).

Sub-pathway: protein N(6)-(lipoyl)lysine from octanoyl-[acyl-carrier-protein]
Step 1 of 2: lipoyl(octanoyl) transferase (EC 2.3.1.181). Genes: lipB (EDC03_0343, A0A3N1HT79)
  octanoyl-[ACP] + L-lysyl-[protein] = N(6)-octanoyl-L-lysyl-[protein] + holo-[ACP] + H(+) [RHEA:17665]
Step 2 of 2: lipoyl synthase (EC 2.8.1.8). Genes: lipA (EDC03_0345, A0A3N1HTJ9)
  [[Fe-S] cluster scaffold protein carrying a second [4Fe-4S](2+) cluster] + N(6)-octanoyl-L-lysyl-[protein] + 2 oxidized [2Fe-2S]-[ferredoxin] + 2 S-adenosyl-L-methionine + 4 H(+) = [[Fe-S] cluster scaffold protein] + N(6)-[(R)-dihydrolipoyl]-L-lysyl-[protein] + 4 Fe(3+) + 2 hydrogen sulfide + 2 5'-deoxyadenosine + 2 L-methionine + 2 reduced [2Fe-2S]-[ferredoxin] [RHEA:16585]
